Sulfur metabolism in Clostridium magnum DSM 2767
Subsystem of EMBL GEMs Clostridium magnum DSM 2767, a genome-scale metabolic model of Clostridium magnum DSM 2767. It holds 5 reactions and 2 genes.
The model file names no subsystems; reactions are grouped by the subsystem or pathway that their identifiers have in BiGG, VMH, KEGG or MetaCyc, so a group may be only a fragment of its pathway.

- Adenosine 5'-phosphosulfate + Reduced thioredoxin → AMP + 2 H+ + Sulfite + Oxidized thioredoxin in the cytosol. Adenosine 5'-phosphosulfate reductase; (EC 1.8.4.10), encoded by WP_066631208.1.
- 2 Reduced glutathione + Thiosulfate ⇌ Oxidized glutathione + Hydrogen sulfide + Sulfite in the cytosol. Thiosulfate Reductase (EC 2.8.1.3), no gene assigned.
- Reduced FMN + O2 + Taurine → Aminoacetaldehyde + FMN + H+ + H2O + Sulfite in the cytosol. FMNH2 dependent monooxygenase, no gene assigned.
- Aminoacetaldehyde + H2O + Nicotinamide adenine dinucleotide → Glycine + 2 H+ + Nicotinamide adenine dinucleotide - reduced in the cytosol. Aminoacetaldehyde oxidation, encoded by WP_066621112.1.
- 3 H2O + 3 Nicotinamide adenine dinucleotide phosphate + Methanethiol ⇌ 4 H+ + Methanesulfonate + 3 Nicotinamide adenine dinucleotide phosphate - reduced in the cytosol. Metanesulfonate reductase  NADPH2 (EC 1.8.2.2), no gene assigned.